Carbon fixation pathways in prokaryotes - Candidatus Phytoplasma australiense
KEGG pathway pal00720
Organism: Candidatus Phytoplasma australiense (Prokaryotes > Bacteria > Mycoplasmatota > Phytoplasma)
Genes are placed on KEGG's reference pathway by orthology. The organism may not use every step.
Class: Metabolism > Energy metabolism

[Phosphate acetyltransferase-acetate kinase pathway, acetyl-CoA => acetate (module M00579, complete in this genome)]
1. Acetyl-CoA <=> Acetyl phosphate. Acetyl-CoA + Orthophosphate <=> CoA + Acetyl phosphate (R00230, EC 2.3.1.8). Catalysed by putative phosphotransacetylase: pduL (PA0274).
2. Acetyl phosphate <=> Acetate. ATP + Acetate <=> ADP + Acetyl phosphate (R00315, EC 2.7.2.1). Catalysed by acetate kinase: ackA (PA0121).

[Modules complete in this genome]
- Phosphate acetyltransferase-acetate kinase pathway, acetyl-CoA => acetate (M00579)
